Organism: Rathayibacter toxicus. Proteins placed by automatic annotation (unreviewed entries).

Sub-pathway: L-glutamate 5-semialdehyde from L-glutamate
Step 2 of 2: glutamate-5-semialdehyde dehydrogenase (EC 1.2.1.41). Genes: proA (VT73_08315, A0A0C5BJC0)
  L-glutamate 5-semialdehyde + phosphate + NADP(+) = L-glutamyl 5-phosphate + NADPH + H(+) [RHEA:19541]

Sub-pathway: L-proline from L-glutamate 5-semialdehyde
Step 1 of 1: pyrroline-5-carboxylate reductase (EC 1.5.1.2). Genes: proC (VT73_07165, A0A0C5BBA1)
  L-proline + NAD(+) = (S)-1-pyrroline-5-carboxylate + NADH + 2 H(+) [RHEA:14105]
  L-proline + NADP(+) = (S)-1-pyrroline-5-carboxylate + NADPH + 2 H(+) [RHEA:14109]

Pathway: L-proline biosynthesis (amino-acid biosynthesis) in Rathayibacter toxicus.
